AGORA2 Bacillus velezensis AS433: Ubiquinone and other terpenoid-quinone biosynthesis
Organism: Bacillus velezensis AS433
18 reactions and 8 genes.

1. S-adenosylmethione:2-demthylmenaquinone methyltransferase (menaquinone 8) (AMMQT8)
   2-Demethylmenaquinone 8 + S-Adenosyl-L-methionine -> S-Adenosyl-L-homocysteine + H+ + Menaquinone 8  (cytosol)

2. Chorismate pyruvate lyase (CHRPL), EC 4.1.3.40
   chorismate -> 4-hydroxybenzoate + Pyruvate  (cytosol)

3. Hydroxybenzoate octaprenyltransferase (HBZOPT), EC 2.5.1.39
   4-hydroxybenzoate + all-trans-Octaprenyl diphosphate -> 3-Octaprenyl-4-hydroxybenzoate + Diphosphate  (cytosol)

4. Octaprenyl-hydroxybenzoate decarboxylase (OPHBDC), EC 4.1.1.-
   3-Octaprenyl-4-hydroxybenzoate + H+ -> 2-Octaprenylphenol + CO2  (cytosol)
   Genes: Bacillus_velezensis_AS433__.RAST.CDS.344

5. 2-Octaprenylphenol hydroxylase (anaerobic) (OPHHX3)
   2-Octaprenylphenol + 2 ATP + 3 H2O + NAD+ -> 2-Octaprenyl-6-hydroxyphenol + 2 ADP + 3 H+ + NADH + 2 phosphate  (cytosol)

6. 2-octaprenyl-6-hydroxyphenol methylase (OHPHM), EC 2.1.1.222, 2.1.1.64
   2-Octaprenyl-6-hydroxyphenol + S-Adenosyl-L-methionine -> 2-Octaprenyl-6-methoxyphenol + S-Adenosyl-L-homocysteine + H+  (cytosol)

7. 2-octaprenyl-6-methoxyphenol hydroxylase (anaerobic) (OMPHHX3), EC 1.14.13.-
   2-Octaprenyl-6-methoxyphenol + 2 ATP + 3 H2O + NAD+ -> 2-Octaprenyl-6-methoxy-1,4-benzoquinol + 2 ADP + 3 H+ + NADH + 2 phosphate  (cytosol)

8. 2-Octaprenyl-6-methoxy-benzoquinol methylase (OMBZLM), EC 2.1.1.201
   2-Octaprenyl-6-methoxy-1,4-benzoquinol + S-Adenosyl-L-methionine -> 2-Octaprenyl-3-methyl-6-methoxy- 1,4-benzoquinol + S-Adenosyl-L-homocysteine + H+  (cytosol)

9. 2-Octaprenyl-3-methyl-6-methoxy-1,4-benzoquinol hydroxylase (anaerobic) (OMMBLHX3), EC 1.14.13.-
   2-Octaprenyl-3-methyl-6-methoxy- 1,4-benzoquinol + 2 ATP + 3 H2O + NAD+ -> 2-Octaprenyl-3-methyl-5-hydroxy-6-methoxy-1,4-benzoquinol + 2 ADP + 3 H+ + NADH + 2 phosphate  (cytosol)

10. 3-Dimethylubiquinonol 3-methyltransferase (DMQMT), EC 2.1.1.64
   2-Octaprenyl-3-methyl-5-hydroxy-6-methoxy-1,4-benzoquinol + S-Adenosyl-L-methionine -> S-Adenosyl-L-homocysteine + H+ + Ubiquinol-8  (cytosol)

11. isochorismate synthase (ICHORS), EC 5.4.99.6
   chorismate <-> Isochorismate  (cytosol)
   Genes: Bacillus_velezensis_AS433__.RAST.CDS.2966 or Bacillus_velezensis_AS433__.RAST.CDS.3073 or Bacillus_velezensis_AS433__.RAST.CDS.2966

12. 2-succinyl-5-enolpyruvyl-6-hydroxy-3-cyclohexene-1-carboxylic-acid synthase (SEPHCHS), EC 2.2.1.9
   2-Oxoglutarate + H+ + Isochorismate -> 2-Succinyl-5-enolpyruvyl-6-hydroxy-3-cyclohexene-1-carboxylate + CO2  (cytosol)
   Genes: Bacillus_velezensis_AS433__.RAST.CDS.2965

13. 2-succinyl-6-hydroxy-2,4-cyclohexadiene-1-carboxylate synthase (SHCHCS3), EC 4.2.99.20
   2-Succinyl-5-enolpyruvyl-6-hydroxy-3-cyclohexene-1-carboxylate -> 2-Succinyl-6-hydroxy-2,4-cyclohexadiene-1-carboxylate + Pyruvate  (cytosol)
   Genes: Bacillus_velezensis_AS433__.RAST.CDS.2964

14. O-succinylbenzoate-CoA synthase (SUCBZS), EC 4.2.1.-
   2-Succinyl-6-hydroxy-2,4-cyclohexadiene-1-carboxylate -> H2O + o-Succinylbenzoate  (cytosol)
   Genes: Bacillus_velezensis_AS433__.RAST.CDS.2961

15. o-succinylbenzoate-CoA ligase (SUCBZL), EC 6.2.1.26
   ATP + CoA + o-Succinylbenzoate -> AMP + Diphosphate + O-Succinylbenzoyl-CoA  (cytosol)
   Genes: Bacillus_velezensis_AS433__.RAST.CDS.2962

16. 1,4-dihydroxy-2-naphthoyl-CoA synthase (DHNAS)
   H+ + O-Succinylbenzoyl-CoA -> 1,4-Dihydroxy-2-naphthoyl-CoA + H2O  (cytosol)
   Genes: Bacillus_velezensis_AS433__.RAST.CDS.2963

17. naphthoate synthase (NPHS), EC 4.1.3.36
   O-Succinylbenzoyl-CoA -> CoA + 1,4-Dihydroxy-2-naphthoate  (cytosol)
   Genes: Bacillus_velezensis_AS433__.RAST.CDS.2963

18. 1,4-dihydroxy-2-naphthoate octaprenyltransferase (DHNAOT4), EC 2.5.1.74
   1,4-Dihydroxy-2-naphthoate + H+ + all-trans-Octaprenyl diphosphate -> 2-Demethylmenaquinol 8 + CO2 + Diphosphate  (cytosol)

Genes: Bacillus_velezensis_AS433__.RAST.CDS.2963, Bacillus_velezensis_AS433__.RAST.CDS.2966, Bacillus_velezensis_AS433__.RAST.CDS.3073, Bacillus_velezensis_AS433__.RAST.CDS.344, Bacillus_velezensis_AS433__.RAST.CDS.2965, Bacillus_velezensis_AS433__.RAST.CDS.2964, Bacillus_velezensis_AS433__.RAST.CDS.2962, Bacillus_velezensis_AS433__.RAST.CDS.2961